A KEGG organism pathway
Organism: Humibacter ginsenosidimutans (Prokaryotes > Bacteria > Actinomycetota > Humibacter)
Derived from the reference map by orthology, which does not show that the pathway is active here.

## Reaction sequence 1
(1) D-Fructose 6-phosphate <=> D-Mannose 6-phosphate. D-Mannose 6-phosphate <=> D-Fructose 6-phosphate (R00772, EC 5.3.1.8). Catalysed by mannose-6-phosphate isomerase: FPZ11_14610, manA (FPZ11_18390).
(2) D-Mannose 6-phosphate <=> D-Mannose 1-phosphate (R01818, EC 5.4.2.8). Catalysed by phosphomannomutase: FPZ11_18050.
(3) D-Mannose 1-phosphate => GDP-mannose. GTP + D-Mannose 1-phosphate <=> Diphosphate + GDP-mannose (R00885, EC 2.7.7.13). Catalysed by mannose-1-phosphate guanylyltransferase: FPZ11_17995.

## Further reactions
- D-Fructose 6-phosphate => D-Fructose 1,6-bisphosphate. ATP + D-Fructose 6-phosphate <=> ADP + D-Fructose 1,6-bisphosphate (R00756, EC 2.7.1.11). Catalysed by ATP-dependent phosphofructokinase / diphosphate-dependent phosphofructokinase: FPZ11_00360.
- D-Fructose 1,6-bisphosphate => D-Fructose 6-phosphate. D-Fructose 1,6-bisphosphate + H2O <=> D-Fructose 6-phosphate + Orthophosphate (R00762, EC 3.1.3.11). Catalysed by fructose-1,6-bisphosphatase II: glpX (FPZ11_06175).
- D-Fructose 6-phosphate <=> D-Fructose 1,6-bisphosphate. Diphosphate + D-Fructose 6-phosphate <=> Orthophosphate + D-Fructose 1,6-bisphosphate (R00764, EC 2.7.1.90). Catalysed by ATP-dependent phosphofructokinase / diphosphate-dependent phosphofructokinase: FPZ11_00360.
- D-Fructose 1,6-bisphosphate <=> D-Glyceraldehyde 3-phosphate. D-Fructose 1,6-bisphosphate <=> Glycerone phosphate + D-Glyceraldehyde 3-phosphate (R01068, EC 4.1.2.13). Catalysed by fructose-bisphosphate aldolase, class II: FPZ11_08655, fbaA (FPZ11_06180).
- D-Glyceraldehyde 3-phosphate <=> Glycerone phosphate (R01015, EC 5.3.1.1). Catalysed by triosephosphate isomerase (TIM): FPZ11_02295.
- D-Fructose 1-phosphate <=> Glycerone phosphate + D-Glyceraldehyde (R02568, EC 4.1.2.13). Catalysed by fructose-bisphosphate aldolase, class II: FPZ11_08655, fbaA.
- L-Rhamnose <=> L-Rhamnulose (R02437, EC 5.3.1.14). Catalysed by L-rhamnose isomerase / sugar isomerase: rhaI (FPZ11_13950).
- L-Rhamnulose => L-Rhamnulose 1-phosphate. ATP + L-Rhamnulose <=> ADP + L-Rhamnulose 1-phosphate (R03014, EC 2.7.1.5). Catalysed by rhamnulokinase: FPZ11_13935.
- D-Sorbitol <=> D-Fructose. D-Sorbitol + NAD+ <=> D-Fructose + NADH + H+ (R00875, EC 1.1.1.14). Catalysed by L-iditol 2-dehydrogenase: FPZ11_14665.
- alpha-D-Glucose <=> D-Fructose (R00878, EC 5.3.1.5). Catalysed by xylose isomerase: FPZ11_17060.
- D-Sorbitol => alpha-D-Glucose. D-Sorbitol + Oxygen <=> alpha-D-Glucose + Hydrogen peroxide (R11620, EC 1.1.3.41). Catalysed by alditol oxidase: FPZ11_11120.
- D-Allose 6-phosphate <=> D-Allulose 6-phosphate (R09030, EC 5.3.1.6). Catalysed by ribose 5-phosphate isomerase B: FPZ11_03840.
- L-Fucose => L-Fucono-1,5-lactone. L-Fucose + NAD+ <=> L-Fucono-1,5-lactone + NADH + H+ (R08926, EC 1.1.1.122). Catalysed by D-threo-aldose 1-dehydrogenase: FPZ11_17585, FPZ11_17690.
- L-Fucono-1,5-lactone => L-Fuconate. L-Fucono-1,5-lactone + H2O <=> L-Fuconate (R10689, EC 3.1.1.120). Catalysed by L-fucono-1,5-lactonase: FPZ11_13730.
- L-Fuconate => 2-Dehydro-3-deoxy-L-fuconate. L-Fuconate <=> 2-Dehydro-3-deoxy-L-fuconate + H2O (R03688, EC 4.2.1.68). Catalysed by L-fuconate dehydratase: FPZ11_17580.
- Mannitol <=> D-Fructose. Mannitol + NAD+ <=> D-Fructose + NADH + H+ (R00868, EC 1.1.1.67). Catalysed by mannitol 2-dehydrogenase: FPZ11_15345.

## Compounds on the reference map, across all species
D-Fructose 6-phosphate; D-Fructose; GDP-mannose; Glycerone phosphate; D-Glyceraldehyde 3-phosphate; D-Mannose; (S)-Lactate; L-Sorbose; alpha-D-Glucose; D-Mannose 6-phosphate; GDP-L-fucose; D-Fructose 1,6-bisphosphate; Mannitol; (S)-Lactaldehyde; Mannan; L-Rhamnose; D-Glyceraldehyde; D-Mannose 1-phosphate; D-Mannitol 1-phosphate; beta-D-Fructose 2,6-bisphosphate; D-Sorbitol; L-Rhamnulose; GDP-D-mannuronate; L-Fucose; D-Fructose 1-phosphate; Sorbitol 6-phosphate; L-Fuculose 1-phosphate; L-Rhamnulose 1-phosphate; GDP-4-dehydro-6-deoxy-D-mannose; Fructan; D-Allose; L-Fuconate; L-Fuculose; (Alginate)n; L-Rhamnonate; L-Rhamnofuranose; 1,4-beta-D-Mannan; Sorbose 1-phosphate; D-Allose 6-phosphate; GDP-6-deoxy-D-talose; L-Fucose 1-phosphate; L-Rhamnono-1,4-lactone; GDP-6-deoxy-D-mannose; beta-D-Fructose 2-phosphate; 2-Dehydro-3-deoxy-L-fuconate; 2-Dehydro-3-deoxy-L-rhamnonate; (beta-D-Mannuronate)n; Oligouronide with 4-deoxy-alpha-L-erythro-hex-4-enopyranuronosyl group; ADP-mannose; 2-(alpha-D-Mannosyl)-3-phosphoglycerate; 2-O-(alpha-D-Mannosyl)-D-glycerate; L-Fucono-1,5-lactone; D-Allulose 6-phosphate; 2,4-Diketo-3-deoxy-L-fuconate; beta-L-Fucopyranose

This pathway is Fructose and mannose metabolism - Humibacter ginsenosidimutans.
KEGG pathway huw00051
Class: Metabolism > Carbohydrate metabolism

## Modules complete in this genome
- GDP-Man biosynthesis, Fru-6P => GDP-Man (M01000)

## Related pathways
- Glycolysis / Gluconeogenesis; Galactose metabolism; Ascorbate and aldarate metabolism; Amino sugar and nucleotide sugar metabolism; Pyruvate metabolism
